D-Amino acid metabolism - Neomonachus schauinslandi (Hawaiian monk seal)
KEGG pathway nsu00470
Organism: Neomonachus schauinslandi (Hawaiian monk seal) (Eukaryotes > Animals > Mammals > Carnivora)
Projected from a reference pathway through KEGG orthologs, so not all of it need apply to this organism.
Class: Metabolism > Metabolism of other amino acids

[Reactions]
- cis-4-Hydroxy-D-proline => 1-Pyrroline-4-hydroxy-2-carboxylate. cis-4-Hydroxy-D-proline + Oxygen <=> 1-Pyrroline-4-hydroxy-2-carboxylate + Hydrogen peroxide (R04221, EC 1.4.3.3). Catalysed by D-amino-acid oxidase: DAO (110592535).
- D-Ornithine => 5-Amino-2-oxopentanoic acid. D-Ornithine + H2O + Oxygen <=> 5-Amino-2-oxopentanoic acid + Ammonia + Hydrogen peroxide (R02457, EC 1.4.3.3). Catalysed by D-amino-acid oxidase: DAO.
- D-Arginine => 5-Guanidino-2-oxopentanoate. D-Arginine + H2O + Oxygen <=> 5-Guanidino-2-oxopentanoate + Ammonia + Hydrogen peroxide (R02923, EC 1.4.3.3). Catalysed by D-amino-acid oxidase: DAO.
- D-Aspartate => Oxaloacetate. D-Aspartate + H2O + Oxygen <=> Oxaloacetate + Ammonia + Hydrogen peroxide (R00359, EC 1.4.3.1). Catalysed by D-aspartate oxidase: DDO (110583600).
- D-Glutamine => D-Glutamate. D-Glutamine + H2O <=> D-Glutamate + Ammonia (R01579, EC 3.5.1.2). Catalysed by glutaminase: GLS2 (110577823), GLS (110592139).
- D-Glutamate => 5-Oxo-D-proline. D-Glutamate <=> 5-Oxo-D-proline + H2O (R01583, EC 4.2.1.48). Catalysed by D-glutamate cyclase: DGLUCY (110571747).
- L-Serine <=> D-Serine (R00589, EC 5.1.1.18). Catalysed by serine racemase: SRR (110592946).
- D-Proline => 1-Pyrroline-2-carboxylate. D-Proline + Oxygen <=> 1-Pyrroline-2-carboxylate + Hydrogen peroxide (R02894, EC 1.4.3.3). Catalysed by D-amino-acid oxidase: DAO.
